Organism: Anthoceros agrestis
Source: MapMan bin assignment (PLAZA 5.0)

Catalytic component (1):
AagrBONN_evm.TU.Sc2ySwM_117.3962

Regulatory component (1):
AagrBONN_evm.TU.Sc2ySwM_344.5495

MapMan bin: Cellular respiration > tricarboxylic acid cycle > isocitrate dehydrogenase heterodimer
Identifier: 2.3.3
Parent bin: Cellular respiration > tricarboxylic acid cycle
Child terms with annotated genes: Cellular respiration > tricarboxylic acid cycle > isocitrate dehydrogenase heterodimer > catalytic component (1); Cellular respiration > tricarboxylic acid cycle > isocitrate dehydrogenase heterodimer > regulatory component (1)
